Organism: Aquicoccus porphyridii. Proteins placed by automatic annotation (unreviewed entries).

Sub-pathway: 3-deoxy-D-manno-octulosonate from D-ribulose 5-phosphate
Step 2 of 3: 3-deoxy-8-phosphooctulonate synthase (EC 2.5.1.55). Genes: kdsA (FLO80_19585, A0A5A9YY30)
  D-arabinose 5-phosphate + phosphoenolpyruvate + H2O = 3-deoxy-alpha-D-manno-2-octulosonate-8-phosphate + phosphate [RHEA:14053]

Pathway: 3-deoxy-D-manno-octulosonate biosynthesis (carbohydrate biosynthesis) in Aquicoccus porphyridii.
